AGORA2 Corynebacterium ulcerans BR AD22: Pyrimidine synthesis
Organism: Corynebacterium ulcerans BR AD22
8 reactions and 11 genes.

reaction | equation | compartment | EC | gene rule | PMID
Carbamoyl-Phosphate Synthase (Glutamine-Hydrolysing) | 2 ATP + L-glutamine + H2O + Bicarbonate → 2 ADP + Carbamoyl phosphate + L-glutamate + 2 H+ + phosphate | cytosol | 6.3.5.5 | 945712.3.1282_1.peg or 945712.3.1283_4.peg | -
aspartate carbamoyltransferase | L-aspartate + Carbamoyl phosphate → N-Carbamoyl-L-aspartate + H+ + phosphate | cytosol | 2.1.3.2 | 945712.3.1285_5.peg | -
Dihydroorotase | (S)-dihydroorotate + H2O ⇌ N-Carbamoyl-L-aspartate + H+ | cytosol | 3.5.2.3 | 945712.3.1284_6.peg | -
dihydoorotic acid dehydrogenase (quinone8) | (S)-dihydroorotate + Ubiquinone-8 → Orotate + Ubiquinol-8 | cytosol | 1.3.5.2 | 945712.3.1163_7.peg | -
Orotidine-5-phosphate pyrophosphate phosphoribosyltransferase | Orotate + 5-Phospho-alpha-D-ribose 1-diphosphate → Orotidine 5-phosphate + Diphosphate | cytosol | 2.4.2.10 | 945712.3.2181_13.peg | -
Orotidine-5-Phosphate Decarboxylase | H+ + Orotidine 5-phosphate → CO2 + UMP | cytosol | 4.1.1.23 | 945712.3.1281_14.peg | -
dihydroorotic acid (menaquinone-8) | (S)-dihydroorotate + Menaquinone 8 → Menaquinol 8 + Orotate | cytosol | 1.3.5.2 | 945712.3.1163_7.peg | -
yUMP synthetase | alpha-D-Ribose 5-phosphate + uracil ⇌ H2O + Pseudouridine 5-phosphate | cytosol | 4.2.1.70 | (CULC22_RS02255 and CULC22_RS07005) or (unknown gene and CULC22_RS07570 and unknown gene and CULC22_RS05275 and unknown genes | -